A KEGG organism pathway
Organism: Parageobacillus toebii NBRC 107807 (Prokaryotes > Bacteria > Bacilli > Parageobacillus)
Projected from a reference pathway through KEGG orthologs, so not all of it need apply to this organism.

Reactions
  D-Ornithine <=> 5-Amino-2-oxopentanoic acid. D-Ornithine + 2-Oxo acid <=> 5-Amino-2-oxopentanoic acid + D-Amino acid (R02459, EC 2.6.1.21). Catalysed by D-alanine transaminase: dat (DER53_07885).
  D-Arginine <=> 5-Guanidino-2-oxopentanoate. D-Arginine + 2-Oxo acid <=> 5-Guanidino-2-oxopentanoate + D-Amino acid (R02924, EC 2.6.1.21). Catalysed by D-alanine transaminase: dat.
  L-Alanine <=> D-Alanine (R00401, EC 5.1.1.1). Catalysed by alanine racemase: DER53_05845.
  D-Alanine <=> Pyruvate. D-Alanine + 2-Oxoglutarate <=> Pyruvate + D-Glutamate (R01148, EC 2.6.1.21). Catalysed by D-alanine transaminase: dat.
  D-Alanine => D-Alanyl-D-alanine. ATP + 2 D-Alanine <=> ADP + Orthophosphate + D-Alanyl-D-alanine (R01150, EC 6.3.2.4). Catalysed by D-alanine-D-alanine ligase: DER53_05810.
  D-Alanine <=> Pyruvate. D-Amino acid + Pyruvate <=> 2-Oxo acid + D-Alanine (R01344, EC 2.6.1.21). Catalysed by D-alanine transaminase: dat.
  D-Glutamine => D-Glutamate. D-Glutamine + H2O <=> D-Glutamate + Ammonia (R01579, EC 3.5.1.2). Catalysed by glutaminase: glsA (DER53_14965); phosphoribosylformylglycinamidine synthase subunit PurQ / glutaminase: purQ (DER53_06110).
  D-Glutamate => UDP-N-acetylmuramoyl-L-alanyl-D-glutamate. ATP + UDP-N-acetylmuramoyl-L-alanine + D-Glutamate <=> ADP + Orthophosphate + UDP-N-acetylmuramoyl-L-alanyl-D-glutamate (R02783, EC 6.3.2.9). Catalysed by UDP-N-acetylmuramoylalanine--D-glutamate ligase: DER53_09670.
  N-Acetyl-D-glutamate <=> N-Acetyl-L-glutamate (R13097, EC 5.1.1.25). Catalysed by L-Ala-D/L-Glu epimerase / N-acetyl-D-glutamate racemase: DER53_03725.
  L-Glutamate <=> D-Glutamate (R00260, EC 5.1.1.3). Catalysed by glutamate racemase: racE (DER53_00895).
  D-Phenylalanine <=> Phenylpyruvate. D-Phenylalanine + 2-Oxoglutarate <=> Phenylpyruvate + D-Glutamate (R01582, EC 2.6.1.21). Catalysed by D-alanine transaminase: dat.
  LL-2,6-Diaminoheptanedioate <=> meso-2,6-Diaminoheptanedioate (R02735, EC 5.1.1.7). Catalysed by diaminopimelate epimerase: DER53_02220.
  meso-2,6-Diaminoheptanedioate => L-Lysine. meso-2,6-Diaminoheptanedioate <=> L-Lysine + CO2 (R00451, EC 4.1.1.20). Catalysed by diaminopimelate decarboxylase: lysA (DER53_16035).
  D-Lysine => 6-Amino-2-oxohexanoate. D-Lysine + 2-Oxo acid <=> 6-Amino-2-oxohexanoate + D-Amino acid (R02851, EC 2.6.1.21). Catalysed by D-alanine transaminase: dat.

This pathway is D-Amino acid metabolism - Parageobacillus toebii NBRC 107807.
KEGG pathway ptb00470
Class: Metabolism > Metabolism of other amino acids
